FMN biosynthesis in Halopseudomonas yangmingensis

Class: Cofactor biosynthesis. Proteins placed by automatic annotation (unreviewed entries).

Sub-pathway: FMN from riboflavin (ATP route)
Step 1 of 1: riboflavin kinase (EC 2.7.1.26); FAD synthase (EC 2.7.7.2). Genes: SAMN05216217_101108 (A0A1I4N7K6)
  riboflavin + ATP = FMN + ADP + H(+) [RHEA:14357]
  FMN + ATP + H(+) = FAD + diphosphate [RHEA:17237]
